Organism: Clostridium bovifaecis. Proteins placed by automatic annotation (unreviewed entries).

Member: phosphate acyltransferase (EC 2.3.1.274). Genes: plsX (GOM49_09160, A0A6I6FBT0)
  a fatty acyl-[ACP] + phosphate = an acyl phosphate + holo-[ACP] [RHEA:42292]

Pathway: phospholipid metabolism (lipid metabolism) in Clostridium bovifaecis.
